RNA biosynthesis > RNA polymerase II-dependent transcription > transcription elongation > SPT4-SPT5 transcription elongation complex > component SPT4
Daucus carota, MapMan bin assignment (PLAZA 5.0)

Identifier: 15.3.5.3.1
Parent bin: RNA biosynthesis > RNA polymerase II-dependent transcription > transcription elongation > SPT4-SPT5 transcription elongation complex

Genes assigned to this bin (1):
- DCAR_026806
